Pathway: beta-Alanine metabolism - Methylocapsa polymorpha
KEGG pathway mpol00410
Organism: Methylocapsa polymorpha (Prokaryotes > Bacteria > Alphaproteobacteria > Methylocapsa)
Genes are placed on KEGG's reference pathway by orthology. The organism may not use every step.
Class: Metabolism > Metabolism of other amino acids

## Reactions
* Propenoyl-CoA <=> 3-Hydroxypropionyl-CoA. 3-Hydroxypropionyl-CoA <=> Propenoyl-CoA + H2O (R03045, EC 4.2.1.17). Catalysed by 3-hydroxyacyl-CoA dehydrogenase / enoyl-CoA hydratase / 3-hydroxybutyryl-CoA epimerase: RZS28_00460; 3-hydroxyacyl-CoA dehydrogenase / enoyl-CoA hydratase / 3-hydroxybutyryl-CoA epimerase / enoyl-CoA isomerase: fadB (RZS28_03275).
* 3-Oxopropanoate <=> beta-Alanine. L-Alanine + 3-Oxopropanoate <=> Pyruvate + beta-Alanine (R00907, EC 2.6.1.18). Catalysed by beta-alanine--pyruvate transaminase: RZS28_12885.
* beta-Alanine => Pantothenate. ATP + (R)-Pantoate + beta-Alanine <=> AMP + Diphosphate + Pantothenate (R02473, EC 6.3.2.1). Catalysed by pantoate--beta-alanine ligase: panC (RZS28_12810).
* L-Aspartate => beta-Alanine. L-Aspartate <=> beta-Alanine + CO2 (R00489, EC 4.1.1.11). Catalysed by aspartate 1-decarboxylase: RZS28_14810.
* Malonyl-CoA => Acetyl-CoA. Malonyl-CoA <=> Acetyl-CoA + CO2 (R00233, EC 4.1.1.9). Catalysed by malonyl-CoA decarboxylase: RZS28_15335.
